Clusters of the STRING functional association network
Organism: Juglans regia
Each line gives the genes, then the name.

LOC108980031, LOC108990732, LOC108995062, LOC109000673, LOC109016166 -> Mixed, incl. SLIDE domain, and PTM/DIR17-like, Tudor domain
LOC108995340, LOC108995473, LOC108997540, LOC109001222, LOC109018181 -> Acidic leucine-rich nuclear phosphoprotein 32, and NAP-like superfamily
LOC108980838, LOC108986045, LOC108986999, LOC108991882, LOC108992863, LOC108997025, LOC108997290, LOC108997314, LOC109003869, LOC109005064, LOC109007580, LOC109010370, LOC109014041 -> Pre-transcriptional gene silencing by RNA, and Histone methyltransferase activity (H3-K9 specific)
LOC108980838, LOC108986999, LOC109005064, LOC109007580, LOC109010370 -> SNF2 domain-containing protein CLSY/DRD1, and DNA alkylation
LOC108987154, LOC108987963, LOC108989572, LOC108991388, LOC108992038, LOC108996674, LOC109001284, LOC109002143, LOC109004844, LOC109005290, LOC109005539, LOC109021557 -> Mixed, incl. Protein O-GlcNAc transferase activity, and N-terminal region of micro-spherule protein
LOC108987154, LOC108992038, LOC108996674, LOC109002143, LOC109004844, LOC109005539 -> Glycosyl transferase family 41, and Microspherule protein 1
LOC108979353, LOC108980139, LOC108980517, LOC108980662, LOC108981895, LOC108982594, LOC108982745, LOC108984522, LOC108984949, LOC108985992, LOC108988173, LOC108989492, LOC108994028, LOC108994354, LOC108994583, LOC108994625, LOC108994640, LOC108994833, LOC108996408, LOC108996581, LOC108997615, LOC108998302, LOC109000410, LOC109001933, LOC109002048, LOC109003052, LOC109003292, LOC109003447, LOC109005244, LOC109005246, LOC109005316, LOC109005356, LOC109005615, LOC109005667, LOC109005867, LOC109007119, LOC109008368, LOC109008383, LOC109010460, LOC109010599, LOC109010601, LOC109010692, LOC109010694, LOC109013636, LOC109014199, LOC109014397, LOC109014761, LOC109014943, LOC109015564, LOC109015719, LOC109015986, LOC109016102, LOC109018949, LOC109019888, LOC109021030, LOC109021523, LOC109021524, LOC109021886, LOC109022030 -> Mixed, incl. SWIB/MDM2 domain, and Glucan endo-1,3-beta-D-glucosidase activity
LOC108979353, LOC108980139, LOC108980517, LOC108980662, LOC108982594, LOC108984522, LOC108984949, LOC108985992, LOC108988173, LOC108989492, LOC108994028, LOC108994354, LOC108994583, LOC108994625, LOC108994640, LOC108996408, LOC108996581, LOC108997615, LOC108998302, LOC109000410, LOC109001933, LOC109002048, LOC109003052, LOC109003292, LOC109003447, LOC109005244, LOC109005316, LOC109005356, LOC109005615, LOC109005667, LOC109005867, LOC109007119, LOC109008368, LOC109008383, LOC109010460, LOC109010599, LOC109010601, LOC109010692, LOC109010694, LOC109013636, LOC109014199, LOC109014397, LOC109014761, LOC109014943, LOC109015564, LOC109015719, LOC109015986, LOC109016102, LOC109019888, LOC109021030, LOC109021523, LOC109021524, LOC109021886, LOC109022030 -> Mixed, incl. SWIB domain, and Glucan endo-1,3-beta-D-glucosidase activity
LOC108979353, LOC108980139, LOC108980517, LOC108980662, LOC108982594, LOC108984522, LOC108984949, LOC108985992, LOC108988173, LOC108989492, LOC108994028, LOC108994354, LOC108994583, LOC108994625, LOC108994640, LOC108996408, LOC108996581, LOC108997615, LOC108998302, LOC109000410, LOC109001933, LOC109002048, LOC109003052, LOC109003292, LOC109003447, LOC109005316, LOC109005356, LOC109005615, LOC109005667, LOC109005867, LOC109007119, LOC109010460, LOC109010599, LOC109010601, LOC109010692, LOC109010694, LOC109013636, LOC109014199, LOC109014397, LOC109014761, LOC109014943, LOC109015564, LOC109015719, LOC109016102, LOC109019888, LOC109021523, LOC109021524, LOC109021886, LOC109022030 -> Mixed, incl. SWIB domain, and BRIGHT, ARID (A/T-rich interaction domain) domain
LOC108979353, LOC108980517, LOC108980662, LOC108982594, LOC108984522, LOC108984949, LOC108985992, LOC108988173, LOC108989492, LOC108994028, LOC108994354, LOC108994583, LOC108994625, LOC108994640, LOC108996581, LOC108997615, LOC109000410, LOC109001933, LOC109002048, LOC109003052, LOC109003292, LOC109003447, LOC109005356, LOC109005615, LOC109005667, LOC109005867, LOC109007119, LOC109010460, LOC109010599, LOC109010601, LOC109010692, LOC109010694, LOC109013636, LOC109014397, LOC109014761, LOC109014943, LOC109015564, LOC109015719, LOC109016102, LOC109019888, LOC109021523, LOC109021524, LOC109021886, LOC109022030 -> Mixed, incl. SWIB domain, and BRIGHT, ARID (A/T-rich interaction domain) domain
LOC108980662, LOC108982594, LOC108984522, LOC108984949, LOC108985992, LOC108988173, LOC108989492, LOC108994354, LOC108994583, LOC108994640, LOC108996581, LOC108997615, LOC109000410, LOC109001933, LOC109002048, LOC109003052, LOC109003292, LOC109003447, LOC109005356, LOC109005615, LOC109005667, LOC109005867, LOC109010460, LOC109010599, LOC109010601, LOC109010692, LOC109010694, LOC109013636, LOC109014397, LOC109014761, LOC109015564, LOC109015719, LOC109016102, LOC109019888, LOC109021523, LOC109021524, LOC109021886, LOC109022030 -> Mixed, incl. SWI/SNF complex, and BRIGHT, ARID (A/T-rich interaction domain) domain
LOC108980662, LOC108984522, LOC108984949, LOC108985992, LOC108988173, LOC108989492, LOC108994354, LOC108994583, LOC108997615, LOC109000410, LOC109002048, LOC109003052, LOC109003292, LOC109003447, LOC109005615, LOC109005667, LOC109005867, LOC109010460, LOC109010599, LOC109010601, LOC109010692, LOC109010694, LOC109013636, LOC109014397, LOC109014761, LOC109015564, LOC109015719, LOC109016102, LOC109019888, LOC109021523, LOC109021524, LOC109021886, LOC109022030 -> Mixed, incl. SWI/SNF complex, and BRIGHT, ARID (A/T-rich interaction domain) domain
LOC108980662, LOC108984522, LOC108984949, LOC108985992, LOC108988173, LOC108989492, LOC108994354, LOC108994583, LOC108997615, LOC109003052, LOC109003292, LOC109003447, LOC109005615, LOC109005667, LOC109005867, LOC109010460, LOC109010599, LOC109010601, LOC109010692, LOC109013636, LOC109014397, LOC109015564, LOC109015719, LOC109016102, LOC109019888, LOC109021523, LOC109021886, LOC109022030 -> Mixed, incl. SWI/SNF complex, and BRIGHT, ARID (A/T-rich interaction domain) domain
LOC108980662, LOC108984522, LOC108984949, LOC108985992, LOC108988173, LOC108989492, LOC108994354, LOC108994583, LOC108997615, LOC109003052, LOC109003292, LOC109003447, LOC109005615, LOC109005667, LOC109010460, LOC109013636, LOC109014397, LOC109015564, LOC109015719, LOC109016102, LOC109019888, LOC109021886, LOC109022030 -> Mixed, incl. SWI/SNF complex, and BRIGHT, ARID (A/T-rich interaction domain) domain
LOC108980662, LOC108984522, LOC108984949, LOC108985992, LOC108989492, LOC108994354, LOC108994583, LOC108997615, LOC109003052, LOC109003292, LOC109003447, LOC109005615, LOC109005667, LOC109013636, LOC109014397, LOC109019888, LOC109021886, LOC109022030 -> SWI/SNF complex, and BRIGHT, ARID (A/T-rich interaction domain) domain
LOC108984522, LOC108984949, LOC108994583, LOC108997615, LOC109003447, LOC109005615, LOC109005667, LOC109013636, LOC109019888, LOC109021886, LOC109022030 -> BRIGHT, ARID (A/T-rich interaction domain) domain, and SWI/SNF complex
LOC108984522, LOC108997615, LOC109005615, LOC109019888, LOC109021886 -> Mixed, incl. HMGB9-like, ARID/BRIGHT DNA binding domain, and SMARCC, C-terminal
LOC108984949, LOC108994583, LOC109003447, LOC109005667, LOC109013636 -> Mixed, incl. HMGB9-like, ARID/BRIGHT DNA binding domain, and SMARCC, C-terminal
LOC108979883, LOC108980614, LOC108980870, LOC108981826, LOC108982276, LOC108982395, LOC108983188, LOC108983406, LOC108986062, LOC108988047, LOC108988564, LOC108988895, LOC108991245, LOC108991939, LOC108992371, LOC108992411, LOC108992452, LOC108994574, LOC108994824, LOC108995079, LOC108995229, LOC108995495, LOC108995738, LOC108998259, LOC108998403, LOC108999336, LOC109002569, LOC109002809, LOC109003182, LOC109003968, LOC109004438, LOC109005055, LOC109005463, LOC109008142, LOC109008950, LOC109008948, LOC109010018, LOC109010071, LOC109011051, LOC109011257, LOC109012131, LOC109012257, LOC109012435, LOC109012434, LOC109013704, LOC109013829, LOC109014725, LOC109016069, LOC109016609, LOC109019455, LOC109020530, LOC109020773, LOC109021609, LOC109021630 -> Mixed, incl. Nuclear Receptor transcription pathway, and TAZ zinc finger, present in p300 and CBP
LOC108979883, LOC108980614, LOC108980870, LOC108981826, LOC108982276, LOC108982395, LOC108983188, LOC108983406, LOC108986062, LOC108988047, LOC108988564, LOC108988895, LOC108991245, LOC108991939, LOC108992371, LOC108992411, LOC108992452, LOC108994574, LOC108994824, LOC108995079, LOC108995229, LOC108995495, LOC108995738, LOC108998259, LOC108998403, LOC109002569, LOC109002809, LOC109003182, LOC109003968, LOC109004438, LOC109005055, LOC109005463, LOC109008142, LOC109008950, LOC109008948, LOC109010071, LOC109011051, LOC109012131, LOC109012257, LOC109012435, LOC109012434, LOC109013704, LOC109013829, LOC109014725, LOC109016069, LOC109016609, LOC109020530, LOC109021609, LOC109021630 -> Mixed, incl. Nuclear Receptor transcription pathway, and TAZ zinc finger, present in p300 and CBP
LOC108979883, LOC108980614, LOC108980870, LOC108981826, LOC108982276, LOC108982395, LOC108983188, LOC108983406, LOC108986062, LOC108988047, LOC108988564, LOC108988895, LOC108991245, LOC108991939, LOC108992371, LOC108992411, LOC108992452, LOC108994824, LOC108995079, LOC108995229, LOC108995495, LOC108995738, LOC108998259, LOC108998403, LOC109002569, LOC109003182, LOC109004438, LOC109005055, LOC109005463, LOC109008142, LOC109010071, LOC109011051, LOC109012131, LOC109012257, LOC109012435, LOC109012434, LOC109013704, LOC109013829, LOC109014725, LOC109016069, LOC109016609, LOC109020530, LOC109021609, LOC109021630 -> Mixed, incl. Nuclear Receptor transcription pathway, and TAZ zinc finger, present in p300 and CBP
LOC108980614, LOC108980870, LOC108981826, LOC108982276, LOC108982395, LOC108983188, LOC108983406, LOC108986062, LOC108988047, LOC108988564, LOC108988895, LOC108991245, LOC108991939, LOC108992371, LOC108992411, LOC108994824, LOC108995079, LOC108995229, LOC108995495, LOC108995738, LOC108998403, LOC109002569, LOC109003182, LOC109004438, LOC109005055, LOC109005463, LOC109008142, LOC109010071, LOC109013704, LOC109016069, LOC109020530, LOC109021609 -> Mixed, incl. Nuclear Receptor transcription pathway, and Transcription factor AIG1-like
LOC108980614, LOC108981826, LOC108982276, LOC108982395, LOC108983188, LOC108983406, LOC108986062, LOC108988047, LOC108988564, LOC108991245, LOC108991939, LOC108992371, LOC108994824, LOC108995495, LOC108995738, LOC109002569, LOC109004438, LOC109005055, LOC109008142, LOC109010071, LOC109013704, LOC109016069, LOC109021609 -> Mixed, incl. Nuclear Receptor transcription pathway, and Transcription factor AIG1-like
LOC108980614, LOC108981826, LOC108982276, LOC108982395, LOC108983188, LOC108983406, LOC108986062, LOC108988564, LOC108991245, LOC108991939, LOC108992371, LOC108995495, LOC109002569, LOC109004438, LOC109005055, LOC109008142, LOC109013704, LOC109016069 -> Mixed, incl. Nuclear Receptor transcription pathway, and Transcription factor AIG1-like
LOC108988564, LOC109002569, LOC109004438, LOC109008142, LOC109013704, LOC109016069 -> Mixed, incl. Nuclear Receptor transcription pathway, and Transcription factor AIG1-like
LOC108981826, LOC108982276, LOC108986062, LOC108991245, LOC108995495, LOC109005055 -> Mixed, incl. Transcription factor AIG1-like, and BTB/POZ and TAZ domain-containing protein 1/2/3/4/5
LOC108980614, LOC108982395, LOC108983188, LOC108983406, LOC108991939, LOC108992371 -> Mixed, incl. Nuclear Receptor transcription pathway, and Transcription factor AIG1-like
LOC108992411, LOC108995229, LOC108998403, LOC109003182, LOC109005463, LOC109020530 -> Mixed, incl. F-box protein At5g50450/At1g67340-like, and Transcription factor AIG1-like
LOC108979883, LOC108992452, LOC108998259, LOC109011051, LOC109012131, LOC109012257, LOC109012435, LOC109012434, LOC109013829, LOC109014725, LOC109016609, LOC109021630 -> Mixed, incl. Regulation of ribosomal protein gene transcription by RNA polymerase II, and TAZ zinc finger, present in p300 and CBP
LOC108979072, LOC108980769, LOC108980886, LOC108981684, LOC108981881, LOC108982235, LOC108982859, LOC108982944, LOC108983519, LOC108983948, LOC108984163, LOC108985203, LOC108986344, LOC108987854, LOC108987855, LOC108988226, LOC108989110, LOC108989352, LOC108990620, LOC108990858, LOC108991166, LOC108991895, LOC108992177, LOC108992628, LOC108992814, LOC108994179, LOC108994698, LOC108997575, LOC108999484, LOC108999951, LOC109000345, LOC109002127, LOC109002591, LOC109003632, LOC109005225, LOC109006122, LOC109006531, LOC109006787, LOC109007080, LOC109007664, LOC109007859, LOC109008134, LOC109008630, LOC109011608, LOC109012116, LOC109012151, LOC109012319, LOC109012765, LOC109013396, LOC109013504, LOC109013570, LOC109013568, LOC109014392, LOC109016402, LOC109016617, LOC109016614, LOC109017848, LOC109019171 -> RNA Polymerase II Transcription Elongation, and RNA polymerase I subunit A N-terminus
LOC108979072, LOC108980769, LOC108980886, LOC108981684, LOC108981881, LOC108982235, LOC108982859, LOC108982944, LOC108983519, LOC108983948, LOC108984163, LOC108985203, LOC108986344, LOC108987854, LOC108987855, LOC108988226, LOC108989110, LOC108989352, LOC108990620, LOC108990858, LOC108991166, LOC108991895, LOC108992814, LOC108994179, LOC108994698, LOC108997575, LOC108999951, LOC109000345, LOC109002127, LOC109002591, LOC109003632, LOC109005225, LOC109006122, LOC109006531, LOC109006787, LOC109007080, LOC109007664, LOC109007859, LOC109008134, LOC109008630, LOC109011608, LOC109012116, LOC109012151, LOC109012319, LOC109013396, LOC109013504, LOC109013570, LOC109013568, LOC109014392, LOC109016617, LOC109016614, LOC109017848, LOC109019171 -> RNA Polymerase II Transcription Elongation, and RNA polymerase I subunit A N-terminus
LOC108979072, LOC108980886, LOC108981684, LOC108981881, LOC108982235, LOC108982859, LOC108982944, LOC108983519, LOC108983948, LOC108984163, LOC108985203, LOC108986344, LOC108987854, LOC108987855, LOC108988226, LOC108989110, LOC108989352, LOC108990620, LOC108990858, LOC108991166, LOC108991895, LOC108992814, LOC108994698, LOC108997575, LOC108999951, LOC109000345, LOC109002127, LOC109002591, LOC109003632, LOC109005225, LOC109006122, LOC109006787, LOC109007080, LOC109007664, LOC109007859, LOC109008134, LOC109008630, LOC109011608, LOC109012116, LOC109012151, LOC109012319, LOC109013396, LOC109013504, LOC109013570, LOC109013568, LOC109014392, LOC109016617, LOC109017848 -> RNA Polymerase II Transcription Elongation
LOC108979072, LOC108980886, LOC108981684, LOC108981881, LOC108982235, LOC108982859, LOC108982944, LOC108983519, LOC108983948, LOC108984163, LOC108985203, LOC108986344, LOC108987854, LOC108987855, LOC108988226, LOC108989110, LOC108989352, LOC108990620, LOC108991895, LOC108992814, LOC108994698, LOC108997575, LOC108999951, LOC109000345, LOC109002127, LOC109002591, LOC109003632, LOC109005225, LOC109006787, LOC109007080, LOC109007859, LOC109008134, LOC109008630, LOC109011608, LOC109012116, LOC109012151, LOC109012319, LOC109013504, LOC109013570, LOC109013568, LOC109014392, LOC109016617, LOC109017848 -> RNA Polymerase II Transcription Elongation
LOC108979072, LOC108980886, LOC108982235, LOC108982859, LOC108982944, LOC108983519, LOC108983948, LOC108984163, LOC108985203, LOC108986344, LOC108987854, LOC108987855, LOC108988226, LOC108989110, LOC108989352, LOC108990620, LOC108992814, LOC108994698, LOC108997575, LOC109000345, LOC109002127, LOC109003632, LOC109005225, LOC109006787, LOC109007859, LOC109008134, LOC109008630, LOC109011608, LOC109012116, LOC109012151, LOC109012319, LOC109013504, LOC109013570, LOC109013568, LOC109014392, LOC109016617, LOC109017848 -> RNA Polymerase II Transcription Elongation
LOC108979072, LOC108980886, LOC108982859, LOC108983519, LOC108983948, LOC108984163, LOC108985203, LOC108988226, LOC108989110, LOC108989352, LOC108990620, LOC108994698, LOC108997575, LOC109003632, LOC109005225, LOC109006787, LOC109011608, LOC109012116, LOC109012319, LOC109013504, LOC109013570, LOC109013568, LOC109014392, LOC109017848 -> RNA polymerase II, core complex, and Spt4 superfamily
LOC108979072, LOC108980886, LOC108983948, LOC108984163, LOC108988226, LOC108989110, LOC108989352, LOC108990620, LOC108994698, LOC108997575, LOC109003632, LOC109005225, LOC109011608, LOC109012116, LOC109013504, LOC109013570, LOC109013568, LOC109014392, LOC109017848 -> RNA polymerase II, core complex, and Spt4 superfamily
LOC108979072, LOC108980886, LOC108984163, LOC108988226, LOC108989110, LOC108997575, LOC109005225, LOC109012116, LOC109013504, LOC109013568 -> RNA polymerase II, core complex
LOC108979072, LOC108989110, LOC109005225, LOC109012116, LOC109013568 -> RNA polymerase II, core complex
LOC108983948, LOC108990620, LOC108994698, LOC109013570, LOC109014392 -> Mixed, incl. Spt4 superfamily, and RNA polymerase RBP11
LOC108982235, LOC108982944, LOC108987854, LOC108987855, LOC108992814, LOC109000345, LOC109002127, LOC109007859, LOC109008134, LOC109008630, LOC109012151, LOC109016617 -> Transcription elongation factor complex
